A KEGG organism pathway
Organism: Shewanella aegiceratis (Prokaryotes > Bacteria > other Gammaproteobacteria > Shewanella)
Projected from a reference pathway through KEGG orthologs, so not all of it need apply to this organism.

## Reactions
* Cyclohexane-1-carboxylate => trans-4-Hydroxycyclohexanecarboxylate. Cyclohexane-1-carboxylate + 2 Reduced ferredoxin + Oxygen + 2 H+ <=> trans-4-Hydroxycyclohexanecarboxylate + 2 Oxidized ferredoxin + H2O (R13327, EC 1.14.15.40). Catalysed by ferredoxin, 2Fe-2S: fdx (K0H80_11790).
* 3-Oxoadipyl-CoA => Succinyl-CoA + Acetyl-CoA. Succinyl-CoA + Acetyl-CoA <=> CoA + 3-Oxoadipyl-CoA (R00829, EC 2.3.1.16). Catalysed by acetyl-CoA acyltransferase: fadA (K0H80_00085), fadI (K0H80_12385), K0H80_14590.
* 2-Carboxy-2,5-dihydro-5-oxofuran-2-acetate <=> 2-Oxo-2,3-dihydrofuran-5-acetate. 2-Carboxy-2,5-dihydro-5-oxofuran-2-acetate <=> 2-Oxo-2,3-dihydrofuran-5-acetate + CO2 (R03470, EC 4.1.1.44). Catalysed by 4-carboxymuconolactone decarboxylase: pcaC (K0H80_13945), K0H80_15620.
* 3-Hydroxypimeloyl-CoA => 3-Oxopimeloyl-CoA. 3-Hydroxypimeloyl-CoA + NAD+ <=> 3-Oxopimeloyl-CoA + NADH + H+ (R05305, EC 1.1.1.35). Catalysed by 3-hydroxyacyl-CoA dehydrogenase / enoyl-CoA hydratase / 3-hydroxybutyryl-CoA epimerase: fadJ (K0H80_12380); 3-hydroxyacyl-CoA dehydrogenase / enoyl-CoA hydratase / 3-hydroxybutyryl-CoA epimerase / enoyl-CoA isomerase: fadB (K0H80_00090); 3-hydroxyacyl-CoA dehydrogenase: K0H80_14620.
* 3-Oxopimeloyl-CoA => Glutaryl-CoA. 3-Oxopimeloyl-CoA + CoA <=> Glutaryl-CoA + Acetyl-CoA (R05586, EC 2.3.1.16). Catalysed by acetyl-CoA acyltransferase: fadA, fadI, K0H80_14590.
* Glutaryl-CoA => Crotonoyl-CoA. Glutaryl-CoA + Electron-transferring flavoprotein <=> Crotonoyl-CoA + Reduced electron-transferring flavoprotein + CO2 (R02488, EC 1.3.8.6). Catalysed by glutaryl-CoA dehydrogenase: K0H80_04555.
* Crotonoyl-CoA => (S)-3-Hydroxybutanoyl-CoA. (S)-3-Hydroxybutanoyl-CoA <=> Crotonoyl-CoA + H2O (R03026, EC 4.2.1.17). Catalysed by 3-hydroxyacyl-CoA dehydrogenase / enoyl-CoA hydratase / 3-hydroxybutyryl-CoA epimerase: fadJ; 3-hydroxyacyl-CoA dehydrogenase / enoyl-CoA hydratase / 3-hydroxybutyryl-CoA epimerase / enoyl-CoA isomerase: fadB.
* Acetoacetyl-CoA => Acetyl-CoA. 2 Acetyl-CoA <=> CoA + Acetoacetyl-CoA (R00238, EC 2.3.1.16, 2.3.1.9). Catalysed by acetyl-CoA C-acetyltransferase: K0H80_14590, K0H80_08485; acetyl-CoA acyltransferase: fadA, fadI, K0H80_14590.
* Glutaconyl-1-CoA => Crotonoyl-CoA. Glutaconyl-1-CoA <=> Crotonoyl-CoA + CO2 (R03028, EC 1.3.8.6, 7.2.4.5). Catalysed by carboxybiotin decarboxylase: K0H80_06125.

This pathway is Benzoate degradation - Shewanella aegiceratis.
KEGG pathway saeg00362
Class: Metabolism > Xenobiotics biodegradation and metabolism
